Organism: Phenylobacterium hankyongense. Proteins placed by automatic annotation (unreviewed entries).

Sub-pathway: succinyl-CoA from propanoyl-CoA
Step 1 of 3: propionyl-CoA carboxylase (EC 6.4.1.3). Genes: DJ021_18070 (A0A328B3U4)
  propanoyl-CoA + hydrogencarbonate + ATP = (S)-methylmalonyl-CoA + ADP + phosphate + H(+) [RHEA:23720]

Pathway: propanoyl-CoA degradation (metabolic intermediate metabolism) in Phenylobacterium hankyongense.
